L-leucine biosynthesis in Oleiagrimonas citrea

Class: Amino-acid biosynthesis. Proteins placed by automatic annotation (unreviewed entries).

Sub-pathway: L-leucine from 3-methyl-2-oxobutanoate
Step 1 of 4: 2-isopropylmalate synthase (EC 2.3.3.13). Genes: leuA (HF690_06860, A0A846ZLW7)
  3-methyl-2-oxobutanoate + acetyl-CoA + H2O = (2S)-2-isopropylmalate + CoA + H(+) [RHEA:21524]
Step 2 of 4: 3-isopropylmalate dehydratase (EC 4.2.1.33). Genes: leuD (HF690_06875, A0A846ZM90), leuC (HF690_06870, A0A846ZMC0)
  (2R,3S)-3-isopropylmalate = (2S)-2-isopropylmalate [RHEA:32287]
Step 3 of 4: 3-isopropylmalate dehydrogenase (EC 1.1.1.85). Genes: leuB (HF690_06880, A0A846ZML1)
  (2R,3S)-3-isopropylmalate + NAD(+) = 4-methyl-2-oxopentanoate + CO2 + NADH [RHEA:32271]
Step 4 of 4: branched-chain-amino-acid transaminase (EC 2.6.1.42). Genes: ilvE (HF690_06865, A0A846ZM77)
  L-leucine + 2-oxoglutarate = 4-methyl-2-oxopentanoate + L-glutamate [RHEA:18321]
  L-valine + 2-oxoglutarate = 3-methyl-2-oxobutanoate + L-glutamate [RHEA:24813]
  L-isoleucine + 2-oxoglutarate = (S)-3-methyl-2-oxopentanoate + L-glutamate [RHEA:24801]
Step 4 of 4: branched-chain-amino-acid transaminase (EC 2.6.1.42). Genes: ilvE (HF690_10815, A0A846ZPG4)
  L-valine + 2-oxoglutarate = 3-methyl-2-oxobutanoate + L-glutamate [RHEA:24813]
  L-leucine + 2-oxoglutarate = 4-methyl-2-oxopentanoate + L-glutamate [RHEA:18321]
  L-isoleucine + 2-oxoglutarate = (S)-3-methyl-2-oxopentanoate + L-glutamate [RHEA:24801]
